Organism: Beta vulgaris subsp. vulgaris
Source: MapMan bin assignment (MapMan store resource 534)

Genes assigned to this bin (1):
- bv7_171560_oouy

MapMan bin: Phytohormone action > abscisic acid > biosynthesis > abscisic aldehyde oxidase
Identifier: 11.1.1.7
Parent bin: Phytohormone action > abscisic acid > biosynthesis
